Fatty acids biosynthesis in Chitinolyticbacter meiyuanensis SYBC-H1

Genome GCF_008033135.1 (Betaproteobacteria); 15 of 15 orthologous groups present.

- AccA, Acetyl-CoA carboxylase alpha subunit (COG0825; EC 6.4.1.2): FLM21_RS14665 (WP_148716284.1, 322 aa)
  hydrogencarbonate + acetyl-CoA + ATP = malonyl-CoA + ADP + phosphate + H(+)
- AccB, Biotin carboxyl carrier protein (COG0511): FLM21_RS06725 (WP_148714831.1, 151 aa)
- AccC, Biotin carboxylase (COG0439; EC 6.3.4.14): FLM21_RS06720 (WP_148714830.1, 454 aa)
  N(6)-biotinyl-L-lysyl-[protein] + hydrogencarbonate + ATP = N(6)-carboxybiotinyl-L-lysyl-[protein] + ADP + phosphate + H(+)
- AccD, Acetyl-CoA carboxylase beta subunit (COG0777; EC 6.4.1.2): FLM21_RS12315 (WP_148715844.1, 290 aa)
  hydrogencarbonate + acetyl-CoA + ATP = malonyl-CoA + ADP + phosphate + H(+)
- FabD, Malonyl CoA-acyl carrier protein transacylase (COG0331; EC 2.3.1.39): FLM21_RS06015 (WP_148714696.1, 309 aa)
  holo-[ACP] + malonyl-CoA = malonyl-[ACP] + CoA
- FabH, 3-oxoacyl-[acyl-carrier-protein] synthase III (COG0332; EC 2.3.1.41;EC 2.3.1.180): FLM21_RS02780 (WP_148714102.1, 627 aa), FLM21_RS06010 (WP_148717461.1, 319 aa)
  a fatty acyl-[ACP] + malonyl-[ACP] + H(+) = a 3-oxoacyl-[ACP] + holo-[ACP] + CO2; malonyl-[ACP] + acetyl-CoA + H(+) = 3-oxobutanoyl-[ACP] + CO2 + CoA
- FabG, 3-oxoacyl-[acyl-carrier-protein] reductase (COG1028; EC 1.1.1.100): FLM21_RS00935 (WP_148713768.1, 252 aa), FLM21_RS03985 (WP_148714329.1, 255 aa), FLM21_RS06020 (WP_148714697.1, 247 aa), FLM21_RS09735 (WP_148715378.1, 287 aa), FLM21_RS10220 (WP_148715469.1, 243 aa), FLM21_RS13460 (WP_148716063.1, 244 aa), FLM21_RS14845 (WP_148716317.1, 246 aa), FLM21_RS18620 (WP_148717007.1, 229 aa), FLM21_RS18890 (WP_148717055.1, 251 aa), FLM21_RS19180 (WP_148717109.1, 266 aa)
  a (3R)-hydroxyacyl-[ACP] + NADP(+) = a 3-oxoacyl-[ACP] + NADPH + H(+)
- FabA, 3-hydroxymyristoyl/3-hydroxydecanoyl-[acyl carrier protein] dehydratase (COG0764; EC 4.2.1.59): FLM21_RS10165 (WP_148715460.1, 564 aa), FLM21_RS11175 (WP_187359867.1, 150 aa)
  a (3R)-hydroxyacyl-[ACP] = a (2E)-enoyl-[ACP] + H2O
- FabI, Enoyl-[acyl-carrier-protein] reductase (COG0623; EC 1.3.1.9): FLM21_RS00725 (WP_148713729.1, 254 aa), FLM21_RS08245 (WP_148715118.1, 262 aa)
  a 2,3-saturated acyl-[ACP] + NAD(+) = a (2E)-enoyl-[ACP] + NADH + H(+)
- FabB, 3-oxoacyl-[acyl-carrier-protein] synthase (COG0304; EC 2.3.1.41): FLM21_RS06030 (WP_148714699.1, 413 aa), FLM21_RS10210 (WP_148715467.1, 398 aa), FLM21_RS10225 (WP_148715470.1, 410 aa)
  a fatty acyl-[ACP] + malonyl-[ACP] + H(+) = a 3-oxoacyl-[ACP] + holo-[ACP] + CO2
- PaaJ, Acetyl-CoA acetyltransferase (COG0183; EC 2.3.1.9): FLM21_RS08710 (WP_148715199.1, 392 aa), FLM21_RS10990 (WP_148715608.1, 401 aa)
  2 acetyl-CoA = acetoacetyl-CoA + CoA
- FadB, 3-hydroxyacyl-CoA dehydrogenase (COG1250; EC 1.1.1.35): FLM21_RS10985 (WP_148715607.1, 790 aa)
  a (3S)-3-hydroxyacyl-CoA + NAD(+) = a 3-oxoacyl-CoA + NADH + H(+)
- CaiD, Enoyl-CoA hydratase/carnithine racemase (COG1024; EC 4.2.1.17;EC 4.2.1.149): FLM21_RS10985 (WP_148715607.1, 790 aa), FLM21_RS14745 (WP_148716300.1, 264 aa), FLM21_RS17500 (WP_148716800.1, 353 aa)
  (1) a 4-saturated-(3S)-3-hydroxyacyl-CoA = a (3E)-enoyl-CoA + H2O. (2) a (3S)-3-hydroxyacyl-CoA = a (2E)-enoyl-CoA + H2O; (R)-carnitinyl-CoA = crotonobetainyl-CoA + H2O
- CaiA, Acyl-CoA dehydrogenase (COG1960; EC 1.3.99.-): FLM21_RS04940 (WP_222846777.1, 402 aa), FLM21_RS04955 (WP_148714505.1, 397 aa), FLM21_RS05005 (WP_148714514.1, 408 aa), FLM21_RS10975 (WP_187359865.1, 818 aa)
- AcpP, Acyl carrier protein (COG0236): FLM21_RS00130 (WP_148713628.1, 1507 aa), FLM21_RS06025 (WP_148714698.1, 79 aa), FLM21_RS10150 (WP_148715457.1, 86 aa), FLM21_RS10155 (WP_148715458.1, 84 aa)
